MapMan bin: Protein homeostasis > protein quality control > smallHsp holdase chaperone activities > class-PX protein
Species: Citrus clementina
Database: MapMan bin assignment (PLAZA 5.0)
Identifier: 19.1.8.10
Parent bin: Protein homeostasis > protein quality control > smallHsp holdase chaperone activities

Genes assigned to this bin (1):
- LOC18038600 (15.7 kDa heat shock protein, peroxisomal)
